Pathway: D-Amino acid metabolism - Cordyceps militaris
KEGG pathway cmt00470
Organism: Cordyceps militaris (Eukaryotes > Fungi > Ascomycetes > Sordariomycetes)
The steps and any description are KEGG's general ones. This genome's genes are matched to them by orthology.
Class: Metabolism > Metabolism of other amino acids

Reactions:
- cis-4-Hydroxy-D-proline => 1-Pyrroline-4-hydroxy-2-carboxylate. cis-4-Hydroxy-D-proline + Oxygen <=> 1-Pyrroline-4-hydroxy-2-carboxylate + Hydrogen peroxide (R04221, EC 1.4.3.3). Catalysed by D-amino-acid oxidase: CCM_00020.
- D-Arginine => D-Ornithine. D-Arginine + H2O <=> D-Ornithine + Urea (R02458, EC 3.5.3.10). Catalysed by guanidinobutyrase / D-arginase: CCM_00978, CCM_06009.
- D-Ornithine => 5-Amino-2-oxopentanoic acid. D-Ornithine + H2O + Oxygen <=> 5-Amino-2-oxopentanoic acid + Ammonia + Hydrogen peroxide (R02457, EC 1.4.3.3). Catalysed by D-amino-acid oxidase: CCM_00020.
- D-Arginine => 5-Guanidino-2-oxopentanoate. D-Arginine + H2O + Oxygen <=> 5-Guanidino-2-oxopentanoate + Ammonia + Hydrogen peroxide (R02923, EC 1.4.3.3). Catalysed by D-amino-acid oxidase: CCM_00020.
- D-Serine <=> Pyruvate. D-Serine <=> Pyruvate + Ammonia (R00221, EC 4.3.1.18). Catalysed by D-serine ammonia-lyase: CCM_05940.
- D-Proline => 1-Pyrroline-2-carboxylate. D-Proline + Oxygen <=> 1-Pyrroline-2-carboxylate + Hydrogen peroxide (R02894, EC 1.4.3.3). Catalysed by D-amino-acid oxidase: CCM_00020.
